L-proline biosynthesis III

Organism: Prunus persica
Source: PpersicaCyc enzyme list, placed on PMN pathways by enzyme name (computationally predicted pathway/genome database)

Reaction steps:
1. L-glutamate + ATP => γ-L-glutamyl 5-phosphate + ADP (EC 2.7.2.11; GLUTKIN-RXN)
   enzyme: glutamate 5-kinase, encoded by Prupe.2G240800, Prupe.6G262300
2. γ-L-glutamyl 5-phosphate + NADPH + H+ => L-glutamate 5-semialdehyde + phosphate + NADP+ (EC 1.2.1.41; GLUTSEMIALDEHYDROG-RXN)
   enzyme: glutamate-5-semialdehyde dehydrogenase, encoded by Prupe.2G240800, Prupe.6G262300
3. L-ornithine + 2-oxoglutarate => L-glutamate + L-glutamate 5-semialdehyde (EC 2.6.1.13; ORNITHINE-GLU-AMINOTRANSFERASE-RXN)
   enzyme: ornithine aminotransferase, encoded by Prupe.4G083300
4. L-glutamate 5-semialdehyde <=> H+ + H2O + (S)-1-pyrroline-5-carboxylate (SPONTPRO-RXN; spontaneous)
   follows step 2
5. (S)-1-pyrroline-5-carboxylate + NAD(P)H + 2 H+ => L-proline + NAD(P)+ (EC 1.5.1.2; PYRROLINECARBREDUCT-RXN)
   enzyme: pyrroline-5-carboxylate reductase, encoded by Prupe.7G045500, Prupe.7G045400

Genes (5): Prupe.2G240800, Prupe.6G262300, Prupe.4G083300, Prupe.7G045500, Prupe.7G045400

Identifier: PWY-3341
Pathway class: L-proline Biosynthesis
Evidence in the reference record: experimental
References: PMID 8022935, 1384052, 9576796, 8103048, 15032841, 12602867, 14742440

Summary (from the reference record of this pathway):
In addition to be a major constituent of proteins, proline also acts as an osmotic protectant in bacteria, plants and animals that are under osmotic stress. In Arabidopsis, proline can account for up to 20% of the free amino acid pool after salt stress[PMID 8022935]. There are two alternative routes in proline biosynthesis in higher plants: the ornithine and the glutamate pathways. It is also known that, as in plants, both ornithine and glutamate are precursors of proline biosynthesis in microorganisms and mammals. The plant glutamate pathway differs from that in bacteria and human. In bacteria and human, the conversion of glutamate to glutamate-5-semialdehyde (GSA) is catalyzed by two enzymes via two consecutive reactions, whereas, in higher plants the conversion is catalyzed by a bi-functional enzyme in a single reaction[PMID 1384052]. Many research activities have been devoted to understand the relative contributions of the two alternative pathways to the increased proline accumulations under stress. Measurement of free proline content and gene expression and enzyme activity levels from salt-stress treated plants[PMID 9576796] showed that in young Arabidopsis plants, both the ornithine and the glutamate pathways contribute to the increase of proline level during osmotic stress, whereas, in adult plants, only the glutamate pathway plays an important role in proline accumulation. The decreased ornithine aminotransferase (OAT) and increased pyrroline-5-carboxylate synthetase (P5CS) transcripts level in salt-stressed month bean plants suggested that the glutamate pathway is the major contributor in proline accumulation upon osmotic stress[PMID 8103048]. The same study also found that the glutamate pathway is upregulated under nitrogen limitation, whereas, the ornithine pathway is prominent under high nitrogen input. Studies of transcripts level of P5CS and OAT and their correlations with the free proline content in Medicago, however, suggested that both the ornithine and the glutamate pathways contribute to the osmotic stress-induced proline accumulation[PMID 15032841]. Abscisic acid (ABA) and salt stress stimulate proline biosynthesis in plants[PMID 12602867]. On the other hand, phospholipase D (PLD) was shown a negative regulator of proline biosynthesis in Arabidopsis thaliana[PMID 14742440]. The first reaction catalyzed by P5CS is the rate-limiting step. P5CS is primarily regulated at the transcriptional level[PMID 9351242].
